Gluconeogenesis in Moritella viscosa

Genome GCA_000953735.1 (Gammaproteobacteria); 4 of 6 orthologous groups present.

- PpsA, Phosphoenolpyruvate synthase/pyruvate phosphate dikinase (COG0574; EC 2.7.9.1;EC 2.7.9.2): MVIS_1671 (CED59645.1, 908 aa), MVIS_3388 (CED61295.1, 791 aa)
- PckA, Phosphoenolpyruvate carboxykinase, ATP-dependent (COG1866; EC 4.1.1.49): MVIS_0260 (CED58294.1, 543 aa)
- Fbp, Fructose-1,6-bisphosphatase (COG0158; EC 3.1.3.11): MVIS_1380 (CED59371.1, 338 aa)
- SuhB, Archaeal fructose-1,6-bisphosphatase (COG0483; EC 3.1.3.11): MVIS_0683 (CED58712.1, 267 aa)
Not found in this genome: PckG (COG1274), FbpC (COG3855)
